A KEGG organism pathway
Organism: Manis javanica (Malayan pangolin) (Eukaryotes > Animals > Mammals > Pholidota)
The steps and any description are KEGG's general ones. This genome's genes are matched to them by orthology.

[Interactions and regulation (reference wiring, genes placed by orthology)]
  EGF activates EGFR/108406292 [EGFR].
  EGFR/108406292 [EGFR] activates PLCG1/PLCG2 and SHC1 group (SHC1, SHC2, SHC3, SHC4, 118972101 [SHC1]) by phosphorylation.
  EGFR/108406292 [EGFR] activates PIK3CD group (PIK3CD, PIK3CB, PIK3CA, PIK3R2, PIK3R1, PIK3R3).
  PLCG1/PLCG2 activates D-myo-Inositol 1,4,5-trisphosphate and Diacylglycerol.
  Diacylglycerol activates PRKCA/PRKCB/PRKCG.
  PRKCA/PRKCB/PRKCG indirectly activates HRAS group (HRAS, KRAS, NRAS, 118967667 [HRAS], 140842982 [HRAS], 140843067 [HRAS]).
  HRAS group activates BRAF group (BRAF, RAF1, ARAF, 108394305 [BRAF]) and PIK3CD group.
  PIK3CD group activates Phosphatidylinositol-3,4,5-trisphosphate.
  Phosphatidylinositol-3,4,5-trisphosphate activates AKT2/AKT3/AKT1.
  AKT2/AKT3/AKT1 activates MTOR by phosphorylation.
  BRAF group activates MAP2K1/MAP2K2 by phosphorylation.
  MAP2K1/MAP2K2 activates MAPK3/MAPK1 by phosphorylation.
  SHC1 group activates GRB2.
  GRB2 activates SOS1/SOS2.
  SOS1/SOS2 activates HRAS group.
  TGFA activates EGFR/108406292 [EGFR].
  PDGFA/PDGFB activates PDGFRA/PDGFRB.
  PDGFRA/PDGFRB activates PLCG1/PLCG2 and SHC1 group by phosphorylation.
  PDGFRA/PDGFRB activates PIK3CD group.
  IGF1 activates IGF1R.
  IGF1R activates PLCG1/PLCG2 and SHC1 group by phosphorylation.
  IGF1R activates PIK3CD group.
  Calcium cation activates CALML6 group (CALML6, CALM1, CALM2, CALM3, CALML4, 108383704 [CALM], 140847875 [CALM], 140847877 [CALM]) and PRKCA/PRKCB/PRKCG.
  CALML6 group activates CAMK1G group (CAMK1G, CAMK1D, CAMK1, CAMK2A, CAMK2B, CAMK2G, CAMK2D, CAMK4).
  CAMK1G group indirectly activates HRAS group.
  118972765 [CDKN2A] has lost its interaction with MDM2.
  MDM2 inhibits TP53/118974052 [TP53].
  TP53/118974052 [TP53] induces expression of CDKN1A/118970122 [CDKN1A].
  CDKN1A/118970122 [CDKN1A] inhibits the complex of CCND1 + CDK4/CDK6.
  The complex of CCND1 + CDK4/CDK6 phosphorylates RB1.
  RB1 dissociates from E2F1/E2F2/E2F3.
  PTEN has lost its interaction with Phosphatidylinositol-3,4,5-trisphosphate.
  D-myo-Inositol 1,4,5-trisphosphate activates PLCG1/PLCG2.
  118972765 [CDKN2A] has lost its interaction with the complex of CCND1 + CDK4/CDK6.
  TP53/118974052 [TP53] has lost its interaction with CDKN1A/118970122 [CDKN1A], GADD45B/GADD45G/GADD45A, BAX/118969429 [BAX], BAK1, DDB2 and POLK.
  The complex of CCND1 + CDK4/CDK6 phosphorylates RB1.

[Genes]
  PIK3CD (108390365): phosphatidylinositol 4,5-bisphosphate 3-kinase catalytic subunit delta isoform isoform X1 [K00922; EC 2.7.1.153]
  PIK3CB (108400388): phosphatidylinositol 4,5-bisphosphate 3-kinase catalytic subunit beta isoform isoform X3 [K00922; EC 2.7.1.153]
  PIK3CA (108406544): phosphatidylinositol 4,5-bisphosphate 3-kinase catalytic subunit alpha isoform [K00922; EC 2.7.1.153]
  PTEN (108397450): phosphatidylinositol 3,4,5-trisphosphate 3-phosphatase and dual-specificity protein phosphatase PTEN isoform X1 [K01110; EC 3.1.3.16, 3.1.3.48, 3.1.3.67]
  PLCG1 (108407248): 1-phosphatidylinositol 4,5-bisphosphate phosphodiesterase gamma-1 isoform X3 [K01116; EC 3.1.4.11]
  CDK4 (108387631): cyclin-dependent kinase 4 [K02089; EC 2.7.11.22]
  CDK6 (108392535): cyclin-dependent kinase 6 isoform X1 [K02091; EC 2.7.11.22]
  BAX (108400315): apoptosis regulator BAX isoform X2 [K02159]
  118969429: apoptosis regulator BAX [K02159]
  108383704: calmodulin-A-like [K02183]
  CALML6 (108386142): LOW QUALITY PROTEIN: calmodulin-like protein 6 [K02183]
  CALM1 (108389026): calmodulin-1 [K02183]
  CALM2 (108391461): calmodulin-2 [K02183]
  CALM3 (108406136): calmodulin-3 [K02183]
  CALML4 (108406654): calmodulin-like protein 4 isoform X1 [K02183]
  140847875: calmodulin [K02183]
  140847877: calmodulin [K02183]
  PIK3R2 (108383561): phosphatidylinositol 3-kinase regulatory subunit beta [K02649]
  PIK3R1 (108390475): phosphatidylinositol 3-kinase regulatory subunit alpha isoform X2 [K02649]
  PIK3R3 (108395975): phosphatidylinositol 3-kinase regulatory subunit gamma isoform X2 [K02649]
  PRKCA (108387768): protein kinase C alpha type isoform X2 [K02677; EC 2.7.11.13]
  HRAS (108408627): GTPase HRas isoform X1 [K02833]
  118967667: GTPase HRas-like isoform X1 [K02833]
  140842982: GTPase HRas [K02833]
  140843067: GTPase HRas [K02833]
  SOS1 (108385648): son of sevenless homolog 1 isoform X1 [K03099]
  SOS2 (108391894): son of sevenless homolog 2 isoform X1 [K03099]
  POLK (108408163): DNA polymerase kappa isoform X1 [K03511; EC 2.7.7.7]
  EGF (108408073): LOW QUALITY PROTEIN: pro-epidermal growth factor [K04357]
  PDGFA (118970652): platelet-derived growth factor subunit A isoform X1 [K04359]
  EGFR (108397962): epidermal growth factor receptor isoform X6 [K04361; EC 2.7.10.1]
  108406292: epidermal growth factor receptor [K04361; EC 2.7.10.1]
  PDGFRA (108385741): platelet-derived growth factor receptor alpha [K04363; EC 2.7.10.1]
  GRB2 (108400653): growth factor receptor-bound protein 2 [K04364]
  BRAF (108387830): serine/threonine-protein kinase B-raf isoform X1 [K04365; EC 2.7.11.1]
  108394305: LOW QUALITY PROTEIN: serine/threonine-protein kinase B-raf-like [K04365; EC 2.7.11.1]
  RAF1 (108394341): RAF proto-oncogene serine/threonine-protein kinase isoform X1 [K04366; EC 2.7.11.1]
  MAP2K1 (108392139): dual specificity mitogen-activated protein kinase kinase 1 isoform X1 [K04368; EC 2.7.12.2]
  MAP2K2 (108385046): dual specificity mitogen-activated protein kinase kinase 2 isoform X3 [K04369; EC 2.7.12.2]
  MAPK3 (108398454): mitogen-activated protein kinase 3 [K04371; EC 2.7.11.24]
  MAPK1 (108400663): mitogen-activated protein kinase 1 isoform X1 [K04371; EC 2.7.11.24]
  GADD45B (108393260): growth arrest and DNA damage-inducible protein GADD45 beta [K04402]
  GADD45G (108393837): growth arrest and DNA damage-inducible protein GADD45 gamma [K04402]
  GADD45A (108404892): growth arrest and DNA damage-inducible protein GADD45 alpha [K04402]
  TP53 (108404266): cellular tumor antigen p53 [K04451]
  118974052: cellular tumor antigen p53 [K04451]
  AKT2 (108390484): RAC-beta serine/threonine-protein kinase isoform X1 [K04456; EC 2.7.11.1]
  AKT3 (108393746): RAC-gamma serine/threonine-protein kinase isoform X2 [K04456; EC 2.7.11.1]
  AKT1 (108397433): RAC-alpha serine/threonine-protein kinase [K04456; EC 2.7.11.1]
  CCND1 (108388480): G1/S-specific cyclin-D1 [K04503]
  CAMK2A (108385398): calcium/calmodulin-dependent protein kinase type II subunit alpha isoform X1 [K04515; EC 2.7.11.17]
  CAMK2B (108394027): calcium/calmodulin-dependent protein kinase type II subunit beta isoform X1 [K04515; EC 2.7.11.17]
  CAMK2G (108398760): calcium/calmodulin-dependent protein kinase type II subunit gamma isoform X1 [K04515; EC 2.7.11.17]
  CAMK2D (108400883): calcium/calmodulin-dependent protein kinase type II subunit delta isoform X1 [K04515; EC 2.7.11.17]
  IGF1R (108403280): insulin-like growth factor 1 receptor isoform X1 [K05087; EC 2.7.10.1]
  PDGFRB (108385397): platelet-derived growth factor receptor beta isoform X1 [K05089; EC 2.7.10.1]
  IGF1 (108410340): insulin-like growth factor 1 isoform X2 [K05459]
  PLCG2 (108400464): 1-phosphatidylinositol 4,5-bisphosphate phosphodiesterase gamma-2 isoform X1 [K05859; EC 3.1.4.11]
  CAMK4 (108390709): calcium/calmodulin-dependent protein kinase type IV isoform X1 [K05869; EC 2.7.11.17]
  SHC1 (108407280): SHC-transforming protein 1 isoform X1 [K06279]
  118972101: SHC-transforming protein 1 [K06279]
  RB1 (108384777): retinoblastoma-associated protein isoform X1 [K06618]
  E2F3 (108401143): transcription factor E2F3 [K06620]
  118972765: cyclin-dependent kinase inhibitor 2A [K06621]
  CDKN1A (108385913): cyclin-dependent kinase inhibitor 1 [K06625]
  118970122: cyclin-dependent kinase inhibitor 1A [K06625]
  MDM2 (108394490): E3 ubiquitin-protein ligase Mdm2 isoform X1 [K06643; EC 2.3.2.27]
  MTOR (108390746): serine/threonine-protein kinase mTOR isoform X1 [K07203; EC 2.7.11.1]
  KRAS (108395842): GTPase KRas isoform X1 [K07827]
  NRAS (108398047): GTPase NRas [K07828]
  TGFA (108388206): protransforming growth factor alpha isoform X1 [K08774]
  CAMK1G (108384500): calcium/calmodulin-dependent protein kinase type 1G isoform X1 [K08794; EC 2.7.11.17]
  CAMK1D (108394998): calcium/calmodulin-dependent protein kinase type 1D isoform X9 [K08794; EC 2.7.11.17]
  CAMK1 (108407975): calcium/calmodulin-dependent protein kinase type 1 isoform X1 [K08794; EC 2.7.11.17]
  ARAF (108398550): serine/threonine-protein kinase A-Raf isoform X2 [K08845; EC 2.7.11.1]
  E2F2 (108401353): transcription factor E2F2 [K09389]
  DDB2 (108388647): LOW QUALITY PROTEIN: DNA damage-binding protein 2 [K10140]
  BAK1 (108402940): bcl-2 homologous antagonist/killer [K14021]
  PDGFB (108397360): platelet-derived growth factor subunit B isoform X1 [K17386]
  SHC2 (108391745): SHC-transforming protein 2 isoform X2 [K17447]
  SHC3 (108394387): SHC-transforming protein 3 isoform X1 [K17448]
  SHC4 (108402352): SHC-transforming protein 4 [K17449]
  E2F1 (108401113): transcription factor E2F1 [K17454]
  PRKCB (108385666): protein kinase C beta type isoform X1 [K19662; EC 2.7.11.13]
  PRKCG (108395733): protein kinase C gamma type [K19663; EC 2.7.11.13]

Name of this pathway: Glioma - Manis javanica (Malayan pangolin)
KEGG pathway mjv05214
Class: Human Diseases > Cancer: specific types
